Cell division > cytokinesis > phragmoplast disassembly > NACK-PQR signalling pathway > MAP-kinase (NRK/MPK)
Chenopodium quinoa, MapMan bin assignment (MapMan store resource 546)

Identifier: 13.4.4.1.4
Parent bin: Cell division > cytokinesis > phragmoplast disassembly > NACK-PQR signalling pathway

Genes assigned to this bin (8):
- aur62002420-ra
- aur62022602-ra
- aur62025042-ra
- aur62010733-ra
- aur62025123-ra
- aur62037169-ra
- aur62006492-ra
- aur62023768-ra
